Pathway: Lipoic acid metabolism - Streptomyces liliifuscus
KEGG pathway slf00785
Organism: Streptomyces liliifuscus (Prokaryotes > Bacteria > Actinomycetota > Streptomyces)
Genes are placed on KEGG's reference pathway by orthology. The organism may not use every step.
Class: Metabolism > Metabolism of cofactors and vitamins

Pyruvate oxidation, pyruvate => acetyl-CoA (module M00307, complete in this genome)
(1) Pyruvate + Thiamin diphosphate => 2-(alpha-Hydroxyethyl)thiamine diphosphate. Pyruvate + Thiamin diphosphate <=> 2-(alpha-Hydroxyethyl)thiamine diphosphate + CO2 (R00014, EC 1.2.4.1). Catalysed by pyruvate dehydrogenase E1 component: aceE (JEQ17_32125), aceE (JEQ17_33520).
(2) 2-(alpha-Hydroxyethyl)thiamine diphosphate + Enzyme N6-(lipoyl)lysine <=> [Dihydrolipoyllysine-residue acetyltransferase] S-acetyldihydrolipoyllysine + Thiamin diphosphate (R03270, EC 1.2.4.1). Catalysed by pyruvate dehydrogenase E1 component: aceE.
(3) [Dihydrolipoyllysine-residue acetyltransferase] S-acetyldihydrolipoyllysine => Acetyl-CoA + Enzyme N6-(dihydrolipoyl)lysine. Acetyl-CoA + Enzyme N6-(dihydrolipoyl)lysine <=> CoA + [Dihydrolipoyllysine-residue acetyltransferase] S-acetyldihydrolipoyllysine (R02569, EC 2.3.1.12). Catalysed by pyruvate dehydrogenase E2 component (dihydrolipoyllysine-residue acetyltransferase): sucB (JEQ17_33530).
- Alternative to steps 1-3: Pyruvate => Acetyl-CoA. Pyruvate + CoA + NAD+ <=> Acetyl-CoA + CO2 + NADH + H+ (R00209, EC 1.2.1.104). Catalysed by pyruvate dehydrogenase E1 component: aceE; dihydrolipoyl dehydrogenase: lpdA (JEQ17_33535); pyruvate dehydrogenase E2 component (dihydrolipoyllysine-residue acetyltransferase): sucB.
(4) Enzyme N6-(dihydrolipoyl)lysine <=> Enzyme N6-(lipoyl)lysine. Enzyme N6-(dihydrolipoyl)lysine + NAD+ <=> Enzyme N6-(lipoyl)lysine + NADH + H+ (R07618, EC 1.8.1.4). Catalysed by dihydrolipoyl dehydrogenase: lpdA.

Lipoic acid biosynthesis, plants and bacteria, octanoyl-ACP => dihydrolipoyl-E2/H (module M00881, complete in this genome)
(1) Octanoyl-[acp] => [Lipoyl-carrier protein E2]-N6-octanoyl-L-lysine. Octanoyl-[acp] + Lipoyl-carrier protein E2 <=> [Lipoyl-carrier protein E2]-N6-octanoyl-L-lysine + Acyl-carrier protein (R12427, EC 2.3.1.181). Catalysed by lipoyl(octanoyl) transferase: lipB (JEQ17_33460).
(2) [Lipoyl-carrier protein E2]-N6-octanoyl-L-lysine => Enzyme N6-(dihydrolipoyl)lysine. [Lipoyl-carrier protein E2]-N6-octanoyl-L-lysine + [Fe-S] cluster scaffold protein carrying a [4Fe-4S]2+ cluster + 2 S-Adenosyl-L-methionine + 2 Reduced [2Fe-2S] ferredoxin + 8 H+ <=> Enzyme N6-(dihydrolipoyl)lysine + [Fe-S] cluster scaffold protein + 2 Hydrogen sulfide + 4 Fe2+ + 2 L-Methionine + 2 5'-Deoxyadenosine + 2 Oxidized [2Fe-2S] ferredoxin (R12423, EC 2.8.1.8). Catalysed by lipoyl synthase: lipA (JEQ17_33455).
(3) From the substrate of step 1: Octanoyl-[acp] => [Glycine cleavage system H]-N6-octanoyl-L-lysine. Octanoyl-[acp] + Glycine cleavage system H <=> [Glycine cleavage system H]-N6-octanoyl-L-lysine + Acyl-carrier protein (R12428, EC 2.3.1.181). Catalysed by lipoyl(octanoyl) transferase: lipB.
(4) [Glycine cleavage system H]-N6-octanoyl-L-lysine => Dihydrolipoylprotein. [Glycine cleavage system H]-N6-octanoyl-L-lysine + [Fe-S] cluster scaffold protein carrying a [4Fe-4S]2+ cluster + 2 S-Adenosyl-L-methionine + 2 Reduced [2Fe-2S] ferredoxin + 8 H+ <=> Dihydrolipoylprotein + [Fe-S] cluster scaffold protein + 2 Hydrogen sulfide + 4 Fe2+ + 2 L-Methionine + 2 5'-Deoxyadenosine + 2 Oxidized [2Fe-2S] ferredoxin (R12424, EC 2.8.1.8). Catalysed by lipoyl synthase: lipA.

Glycine cleavage system (module M00621, complete in this genome)
(1) Glycine + Lipoylprotein <=> [Protein]-S8-aminomethyldihydrolipoyllysine + CO2 (R03425, EC 1.4.4.2). Catalysed by glycine cleavage system P protein (glycine dehydrogenase): gcvP (JEQ17_39010).
(2) [Protein]-S8-aminomethyldihydrolipoyllysine + Tetrahydrofolate <=> Dihydrolipoylprotein + 5,10-Methylenetetrahydrofolate + Ammonia (R04125, EC 2.1.2.10). Catalysed by glycine cleavage system T protein (aminomethyltransferase): gcvT (JEQ17_15170).
(3) Dihydrolipoylprotein <=> Lipoylprotein. Dihydrolipoylprotein + NAD+ <=> Lipoylprotein + NADH + H+ (R03815, EC 1.8.1.4). Catalysed by dihydrolipoyl dehydrogenase: lpdA.
(4) From the substrate of step 2: Glycine + Tetrahydrofolate => Ammonia + 5,10-Methylenetetrahydrofolate. Glycine + Tetrahydrofolate + NAD+ <=> 5,10-Methylenetetrahydrofolate + Ammonia + CO2 + NADH + H+ (R01221, EC 1.4.1.27). Catalysed by glycine cleavage system P protein (glycine dehydrogenase): gcvP; dihydrolipoyl dehydrogenase: lpdA; glycine cleavage system T protein (aminomethyltransferase): gcvT; glycine cleavage system H protein: gcvH (JEQ17_15175).

Further reactions
- Links Enzyme N6-(dihydrolipoyl)lysine + 2-Methylpropanoyl-CoA and [Dihydrolipoyllysine-residue (2-methylpropanoyl)transferase] S-(2-methylpropanoyl)dihydrolipoyllysine. 2-Methylpropanoyl-CoA + Enzyme N6-(dihydrolipoyl)lysine <=> CoA + [Dihydrolipoyllysine-residue (2-methylpropanoyl)transferase] S-(2-methylpropanoyl)dihydrolipoyllysine (R02662, EC 2.3.1.168). Catalysed by 2-oxoisovalerate dehydrogenase E2 component (dihydrolipoyl transacylase): JEQ17_23745, JEQ17_23820.
- Links Enzyme N6-(dihydrolipoyl)lysine + (S)-2-Methylbutanoyl-CoA and [Dihydrolipoyllysine-residue (2-methylpropanoyl)transferase] S-(2-methylbutanoyl)dihydrolipoyllysine. (S)-2-Methylbutanoyl-CoA + Enzyme N6-(dihydrolipoyl)lysine <=> CoA + [Dihydrolipoyllysine-residue (2-methylpropanoyl)transferase] S-(2-methylbutanoyl)dihydrolipoyllysine (R03174, EC 2.3.1.168). Catalysed by 2-oxoisovalerate dehydrogenase E2 component (dihydrolipoyl transacylase): JEQ17_23745, JEQ17_23820.
- Links Enzyme N6-(dihydrolipoyl)lysine + 3-Methylbutanoyl-CoA and [Dihydrolipoyllysine-residue (2-methylpropanoyl)transferase] S-(3-methylbutanoyl)dihydrolipoyllysine. 3-Methylbutanoyl-CoA + Enzyme N6-(dihydrolipoyl)lysine <=> CoA + [Dihydrolipoyllysine-residue (2-methylpropanoyl)transferase] S-(3-methylbutanoyl)dihydrolipoyllysine (R04097, EC 2.3.1.168). Catalysed by 2-oxoisovalerate dehydrogenase E2 component (dihydrolipoyl transacylase): JEQ17_23745, JEQ17_23820.
- 2-Oxoglutarate + Thiamin diphosphate => 3-Carboxy-1-hydroxypropyl-ThPP. 2-Oxoglutarate + Thiamin diphosphate <=> 3-Carboxy-1-hydroxypropyl-ThPP + CO2 (R00621, EC 1.2.4.2). Catalysed by multifunctional 2-oxoglutarate metabolism enzyme: JEQ17_16105.
- 3-Carboxy-1-hydroxypropyl-ThPP + Enzyme N6-(lipoyl)lysine <=> [Dihydrolipoyllysine-residue succinyltransferase] S-succinyldihydrolipoyllysine + Thiamin diphosphate (R03316, EC 1.2.4.2). Catalysed by multifunctional 2-oxoglutarate metabolism enzyme: JEQ17_16105.
- Links Thiamin diphosphate + 3-Methyl-2-oxobutanoic acid and 2-Methyl-1-hydroxypropyl-ThPP. 3-Methyl-2-oxobutanoic acid + Thiamin diphosphate <=> 2-Methyl-1-hydroxypropyl-ThPP + CO2 (R07599, EC 1.2.4.4). Catalysed by 2-oxoisovalerate dehydrogenase E1 component subunit alpha: pdhA (JEQ17_23735), pdhA (JEQ17_23810); 2-oxoisovalerate dehydrogenase E1 component subunit beta: JEQ17_23740, JEQ17_23815.
- Links 2-Methyl-1-hydroxypropyl-ThPP + Enzyme N6-(lipoyl)lysine and Thiamin diphosphate + [Dihydrolipoyllysine-residue (2-methylpropanoyl)transferase] S-(2-methylpropanoyl)dihydrolipoyllysine. 2-Methyl-1-hydroxypropyl-ThPP + Enzyme N6-(lipoyl)lysine <=> [Dihydrolipoyllysine-residue (2-methylpropanoyl)transferase] S-(2-methylpropanoyl)dihydrolipoyllysine + Thiamin diphosphate (R07600, EC 1.2.4.4). Catalysed by 2-oxoisovalerate dehydrogenase E1 component subunit alpha: pdhA; 2-oxoisovalerate dehydrogenase E1 component subunit beta: JEQ17_23740, JEQ17_23815.
- Links Thiamin diphosphate + 4-Methyl-2-oxopentanoate and 3-Methyl-1-hydroxybutyl-ThPP. 4-Methyl-2-oxopentanoate + Thiamin diphosphate <=> 3-Methyl-1-hydroxybutyl-ThPP + CO2 (R07601, EC 1.2.4.4). Catalysed by 2-oxoisovalerate dehydrogenase E1 component subunit alpha: pdhA; 2-oxoisovalerate dehydrogenase E1 component subunit beta: JEQ17_23740, JEQ17_23815.
- Links 3-Methyl-1-hydroxybutyl-ThPP + Enzyme N6-(lipoyl)lysine and Thiamin diphosphate + [Dihydrolipoyllysine-residue (2-methylpropanoyl)transferase] S-(3-methylbutanoyl)dihydrolipoyllysine. 3-Methyl-1-hydroxybutyl-ThPP + Enzyme N6-(lipoyl)lysine <=> [Dihydrolipoyllysine-residue (2-methylpropanoyl)transferase] S-(3-methylbutanoyl)dihydrolipoyllysine + Thiamin diphosphate (R07602, EC 1.2.4.4). Catalysed by 2-oxoisovalerate dehydrogenase E1 component subunit alpha: pdhA; 2-oxoisovalerate dehydrogenase E1 component subunit beta: JEQ17_23740, JEQ17_23815.
- Links Thiamin diphosphate + (S)-3-Methyl-2-oxopentanoic acid and 2-Methyl-1-hydroxybutyl-ThPP. (S)-3-Methyl-2-oxopentanoic acid + Thiamin diphosphate <=> 2-Methyl-1-hydroxybutyl-ThPP + CO2 (R07603, EC 1.2.4.4). Catalysed by 2-oxoisovalerate dehydrogenase E1 component subunit alpha: pdhA; 2-oxoisovalerate dehydrogenase E1 component subunit beta: JEQ17_23740, JEQ17_23815.
- Links 2-Methyl-1-hydroxybutyl-ThPP + Enzyme N6-(lipoyl)lysine and Thiamin diphosphate + [Dihydrolipoyllysine-residue (2-methylpropanoyl)transferase] S-(2-methylbutanoyl)dihydrolipoyllysine. 2-Methyl-1-hydroxybutyl-ThPP + Enzyme N6-(lipoyl)lysine <=> [Dihydrolipoyllysine-residue (2-methylpropanoyl)transferase] S-(2-methylbutanoyl)dihydrolipoyllysine + Thiamin diphosphate (R07604, EC 1.2.4.4). Catalysed by 2-oxoisovalerate dehydrogenase E1 component subunit alpha: pdhA; 2-oxoisovalerate dehydrogenase E1 component subunit beta: JEQ17_23740, JEQ17_23815.
- [Dihydrolipoyllysine-residue succinyltransferase] S-succinyldihydrolipoyllysine => Succinyl-CoA + Enzyme N6-(dihydrolipoyl)lysine. Succinyl-CoA + Enzyme N6-(dihydrolipoyl)lysine <=> CoA + [Dihydrolipoyllysine-residue succinyltransferase] S-succinyldihydrolipoyllysine (R02570, EC 2.3.1.61). Catalysed by multifunctional 2-oxoglutarate metabolism enzyme: JEQ17_16105.

Modules complete in this genome
- Glycine cleavage system (M00621)
- Pyruvate oxidation, pyruvate => acetyl-CoA (M00307)
- Lipoic acid biosynthesis, plants and bacteria, octanoyl-ACP => dihydrolipoyl-E2/H (M00881)
